Protein lipoylation via endogenous pathway in Haloechinothrix aidingensis

Class: Protein modification. Proteins placed by automatic annotation (unreviewed entries).

Sub-pathway: protein N(6)-(lipoyl)lysine from octanoyl-[acyl-carrier-protein]
Step 1 of 2: lipoyl(octanoyl) transferase (EC 2.3.1.181). Genes: lipB (H0B56_08525, A0A838A9R5)
  octanoyl-[ACP] + L-lysyl-[protein] = N(6)-octanoyl-L-lysyl-[protein] + holo-[ACP] + H(+) [RHEA:17665]
Step 2 of 2: lipoyl synthase (EC 2.8.1.8). Genes: lipA (H0B56_18035, A0A838ADS6)
  [[Fe-S] cluster scaffold protein carrying a second [4Fe-4S](2+) cluster] + N(6)-octanoyl-L-lysyl-[protein] + 2 oxidized [2Fe-2S]-[ferredoxin] + 2 S-adenosyl-L-methionine + 4 H(+) = [[Fe-S] cluster scaffold protein] + N(6)-[(R)-dihydrolipoyl]-L-lysyl-[protein] + 4 Fe(3+) + 2 hydrogen sulfide + 2 5'-deoxyadenosine + 2 L-methionine + 2 reduced [2Fe-2S]-[ferredoxin] [RHEA:16585]
